# Solyc11g008560.1 targets (part 1 of 5)

Organism: Solanum lycopersicum
Source: PlantRegMap
Method: promoter scan with the factor's binding motif, no further support

Genes with the motif in their promoter (7131):
4CL, 5PT1, AADC1A, AAP1, AAT2, ABCA5, ABCA6, ABCB2, ABCB21, ABCB25, ABCB6, ABCC1, ABCC9, ABCF1, ABCG20, ABCG3, ABCG39, ABCG4, ABCG5, ABCG62, ABCI10, ABCI2, ACC, ACI19, ACI39,
ACO4, ACO6, AdBiL, ADH, AGL6, AGO4A, AGO4B, AGO5, agpL3, AKR1, amadh2, ANT, AOS2, AP2c, APS-AA2, APX2, AREB1, Arf/Xyl3, Arf/Xyl4, ARF10B, ARF19A, ARF2A, ARF2B, ARF6A, ARPI,
AS1, ASCL, ASS, AT1, atg6, BCCP1, bmy3, BOP1, BOP2, bZIP1, BZR1, ca2, CAB1B, CAC, CaM1, CaM3, CAND1, CAT2, CBF1, CBL10, CCD1B, ccs52A, CD2, cdc20-1, cdkB1,
CDKC, Cel3, CER6, chMDH, CHRDi, CHS2, CIP1, CIP4, CIPK2, CITRX, CLB1, CMB1, CMT2, CNGC6, CO3, Coi1, copz1, copz2, cpk1, Cpn21, CPS, CPT1, CPT3, CPT4, CRF4,
CRF6, CSN3, CSN4, CTOMT1, CYC1, CycA1, CycA2, CycB2, cycd3c3, Cyp-3, CYP51, CYP710A11, CYP724B2, CYP734A7, CYP77A20, CYP77B11, CYP90A5, CYP94A25, CYP97A29, DDB1, DDTFR10, DEAD31, Dem2, dhbK, Dof22,
DP1, DREB1, DREB2, DREB3, DRM6, eIF-5A4, EIF6, Eix2, Endo-LE, EO, ER1, ER49, EREB, ERF-C10, ERF-C7, ERF-D2, ERF-D5, ERF-D8, ERF-D9, ERF-F6, ERF-H2, ERF-H8, ERF-H9, ERF3, ERF36,
ERF6, EXLA1, EXP1, exp18, EXPA4, EXPA6, EZ2, Fad7, FBA7, FBA8, fen, fin1, FKBP15-2, FKBP16-4, FKBP43, FKBP65, Fni3, formin-I2I, FRK2, FSB1, fsm1, FUL2, FUT13, FZY, FZY2,
FZY6, GA20ox1, GABA-TP1, GABA-TP2, GAME4, GAME6, GAPC2, GBF12, GDI1, GGPS, GGPS2, GH3-15, GID1ac, GID1b-1, GID1b-2, Glb2, GLK1, GLX1, GMP, GolS2, GPA1, GPAT, GR, GS2, GSH2,
GST-T4, H2B-2, HAK10, HDA3, HMGS4, HO1, HrBP1, HSD3, HSP21.5A, HSP90, ht3, HY5, HZ24, IAA15, IAA17, IAA2, IAA5, IAA7, ICDH1, ICE1a, IDI2, IMPCHase, infA, J, JA2L,
JERF1, JJH3, JRE1, JRE2, KN1, KN4, KPP, LAX3, LAX4, LCA1, ldh1, LE16, LE25, LecRK, LFS, LHA1, LIN8, LKT1, LOG6, LOG7, LOG8, LOL1, LOX1.1, LRP, LSM4,
lTTS1, LUG1, Lyk3, MAF1, MAPK5, MAPK6, MAX1, MBF1, MBF1c, mdh, MDR1, ME1, Mi-1F, MKK4, MLO, MLO2, MPK3, MSH1, MSI1, MSRA3, MSRA5, MTS2, MYB, MYB102, MYB75,
NAC2, NAP1, NCED1, NCED2, NHX2, nhx4, NMP1, NOR, NP24-I, NTH1, OFP12, OFP14, OFP26, OFP3, OFP30, OPT1, OVATE, P69B, p69d, PAR1, pcna, pds, PEPC2, Per1, PGcat,
pGlcT3, PHO1-1, PHO1-5, PHOT2, PHYB2, Phyt4, PIN1, PIN3, PIN4, PIN7, pip1, PKE1, PLC7, PORK1, PP2Ac2, PP2C-1, ppc1, Prg1, PRK1, PSBR, PSK1, Pti1, PTI6, qpt, Rab1A,
Rab1B, RAN2A, RanBP1, RBCS4, RBOH1, RBR1, rem-1, RES, rpb2, RPB2-2, RPT4a, S, SAP13, SAP8, SAP9, SDH, SEND33, SGR1, Shy, sig1, SINA4, SIP2, SIZ1, SlCKX1, SLF2,
SlFAD2-7, SMO1, SODCC.1, Solyc00g005000.2, Solyc00g005040.2, Solyc00g005050.2, Solyc00g005130.1, Solyc00g005430.1, Solyc00g005850.1, Solyc00g005860.1, Solyc00g006170.1, Solyc00g006490.2, Solyc00g006570.1, Solyc00g006810.2, Solyc00g007010.2, Solyc00g007020.1, Solyc00g007040.1, Solyc00g007080.2, Solyc00g007160.1, Solyc00g007210.1, Solyc00g007450.1, Solyc00g007610.1, Solyc00g009040.2, Solyc00g009110.2, Solyc00g009130.2,
Solyc00g009790.1, Solyc00g011550.1, Solyc00g011560.1, Solyc00g011660.1, Solyc00g014790.2, Solyc00g015600.1, Solyc00g015730.1, Solyc00g015740.1, Solyc00g015750.1, Solyc00g016490.1, Solyc00g017220.1, Solyc00g017550.1, Solyc00g017880.1, Solyc00g017890.1, Solyc00g020840.2, Solyc00g022080.1, Solyc00g023250.1, Solyc00g023600.1, Solyc00g023710.1, Solyc00g024150.2, Solyc00g024160.1, Solyc00g024170.1, Solyc00g024570.1, Solyc00g024670.1, Solyc00g024680.1,
Solyc00g025300.1, Solyc00g027650.1, Solyc00g027990.1, Solyc00g028100.1, Solyc00g028110.1, Solyc00g030510.2, Solyc00g034000.1, Solyc00g044750.1, Solyc00g050430.2, Solyc00g056680.1, Solyc00g057880.2, Solyc00g058480.1, Solyc00g058490.1, Solyc00g063510.1, Solyc00g065510.1, Solyc00g066370.1, Solyc00g067470.1, Solyc00g071180.2, Solyc00g075030.2, Solyc00g082150.2, Solyc00g084870.2, Solyc00g085370.1, Solyc00g093100.1, Solyc00g096060.1, Solyc00g096460.1,
Solyc00g100880.2, Solyc00g104330.1, Solyc00g104730.1, Solyc00g105350.1, Solyc00g105750.1, Solyc00g110370.1, Solyc00g111780.1, Solyc00g112700.1, Solyc00g117450.2, Solyc00g117650.1, Solyc00g120120.1, Solyc00g126440.1, Solyc00g131610.1, Solyc00g136260.1, Solyc00g138060.2, Solyc00g142170.2, Solyc00g153980.1, Solyc00g157080.1, Solyc00g163580.1, Solyc00g166490.1, Solyc00g167800.1, Solyc00g171810.2, Solyc00g179240.1, Solyc00g179840.1, Solyc00g180840.1,
Solyc00g198360.1, Solyc00g201060.1, Solyc00g202560.1, Solyc00g217960.1, Solyc00g218560.1, Solyc00g230280.1, Solyc00g233480.1, Solyc00g255510.1, Solyc00g256710.1, Solyc00g265510.1, Solyc00g316030.1, Solyc00g318130.1, Solyc01g005120.2, Solyc01g005140.2, Solyc01g005150.2, Solyc01g005220.2, Solyc01g005290.2, Solyc01g005320.2, Solyc01g005390.2, Solyc01g005410.2, Solyc01g005480.2, Solyc01g005570.2, Solyc01g005590.2, Solyc01g005610.2, Solyc01g005630.1,
Solyc01g005640.2, Solyc01g005690.2, Solyc01g005900.2, Solyc01g005910.2, Solyc01g005930.2, Solyc01g006050.2, Solyc01g006110.2, Solyc01g006130.2, Solyc01g006180.2, Solyc01g006250.1, Solyc01g006320.2, Solyc01g006500.2, Solyc01g006520.2, Solyc01g006650.1, Solyc01g006690.2, Solyc01g006720.2, Solyc01g006730.2, Solyc01g006840.2, Solyc01g006940.2, Solyc01g006950.2, Solyc01g007010.2, Solyc01g007090.1, Solyc01g007120.2, Solyc01g007140.2, Solyc01g007200.2,
Solyc01g007220.2, Solyc01g007250.2, Solyc01g007270.1, Solyc01g007740.2, Solyc01g007780.2, Solyc01g007800.2, Solyc01g007870.2, Solyc01g007880.2, Solyc01g007900.2, Solyc01g007920.2, Solyc01g007930.2, Solyc01g007950.2, Solyc01g008000.2, Solyc01g008130.2, Solyc01g008140.2, Solyc01g008290.2, Solyc01g008330.2, Solyc01g008390.1, Solyc01g008490.2, Solyc01g008600.2, Solyc01g008640.2, Solyc01g008660.2, Solyc01g008670.2, Solyc01g008680.2, Solyc01g008740.1,
Solyc01g008770.2, Solyc01g008790.2, Solyc01g008860.1, Solyc01g008870.1, Solyc01g008890.2, Solyc01g008920.2, Solyc01g008990.2, Solyc01g009200.2, Solyc01g009240.2, Solyc01g009300.2, Solyc01g009330.1, Solyc01g009410.2, Solyc01g009480.2, Solyc01g009500.2, Solyc01g009510.1, Solyc01g009530.1, Solyc01g009560.1, Solyc01g009640.1, Solyc01g009680.2, Solyc01g009710.1, Solyc01g009830.2, Solyc01g009850.2, Solyc01g009860.2, Solyc01g009900.2, Solyc01g010060.2,
Solyc01g010070.1, Solyc01g010090.1, Solyc01g010130.2, Solyc01g010150.2, Solyc01g010220.2, Solyc01g010250.2, Solyc01g010340.1, Solyc01g010350.2, Solyc01g010390.2, Solyc01g010430.2, Solyc01g010450.1, Solyc01g010500.1, Solyc01g010510.2, Solyc01g010530.1, Solyc01g010550.1, Solyc01g010610.1, Solyc01g010640.2, Solyc01g010680.1, Solyc01g010710.2, Solyc01g010760.2, Solyc01g010790.1, Solyc01g010800.1, Solyc01g010880.2, Solyc01g010980.1, Solyc01g011020.1,
Solyc01g011170.1, Solyc01g011180.1, Solyc01g011320.1, Solyc01g011390.2, Solyc01g011420.1, Solyc01g011500.1, Solyc01g013970.1, Solyc01g014010.1, Solyc01g014060.1, Solyc01g014120.2, Solyc01g014130.1, Solyc01g014160.1, Solyc01g014190.1, Solyc01g014250.2, Solyc01g014340.1, Solyc01g014360.1, Solyc01g014380.2, Solyc01g014390.2, Solyc01g014450.1, Solyc01g014470.1, Solyc01g014490.2, Solyc01g014530.2, Solyc01g014620.1, Solyc01g014630.1, Solyc01g014650.1,
Solyc01g014690.2, Solyc01g014830.1, Solyc01g014870.1, Solyc01g014880.2, Solyc01g014890.1, Solyc01g014920.1, Solyc01g014960.1, Solyc01g014990.1, Solyc01g015000.2, Solyc01g015030.1, Solyc01g015110.1, Solyc01g015190.1, Solyc01g015240.1, Solyc01g016320.1, Solyc01g016400.1, Solyc01g016410.2, Solyc01g016510.1, Solyc01g016620.1, Solyc01g016630.1, Solyc01g016900.1, Solyc01g016970.1, Solyc01g017020.1, Solyc01g017580.1, Solyc01g017590.1, Solyc01g017610.1,
Solyc01g017670.1, Solyc01g017680.1, Solyc01g017770.1, Solyc01g018010.1, Solyc01g020110.1, Solyc01g020120.1, Solyc01g020330.2, Solyc01g020340.1, Solyc01g020350.1, Solyc01g020530.1, Solyc01g020560.1, Solyc01g021640.2, Solyc01g021670.2, Solyc01g021700.1, Solyc01g021720.1, Solyc01g028860.2, Solyc01g028970.1, Solyc01g033990.1, Solyc01g034060.1, Solyc01g034110.1, Solyc01g034140.1, Solyc01g034190.1, Solyc01g034200.1, Solyc01g044240.2, Solyc01g044300.1,
Solyc01g044330.1, Solyc01g044340.2, Solyc01g044360.2, Solyc01g044390.1, Solyc01g044560.1, Solyc01g049610.1, Solyc01g049770.2, Solyc01g049850.1, Solyc01g049910.2, Solyc01g050000.2, Solyc01g056350.1, Solyc01g056370.2, Solyc01g056430.1, Solyc01g056560.1, Solyc01g056590.1, Solyc01g056640.1, Solyc01g056690.2, Solyc01g056700.1, Solyc01g056740.1, Solyc01g056750.1, Solyc01g056770.1, Solyc01g056780.2, Solyc01g056790.2, Solyc01g056800.1, Solyc01g056820.1,
Solyc01g056830.2, Solyc01g056850.2, Solyc01g056940.2, Solyc01g056990.2, Solyc01g057120.1, Solyc01g057150.1, Solyc01g057350.1, Solyc01g057420.1, Solyc01g057440.2, Solyc01g057470.1, Solyc01g057590.1, Solyc01g057600.2, Solyc01g057750.1, Solyc01g057760.2, Solyc01g057780.2, Solyc01g057800.1, Solyc01g057820.1, Solyc01g057830.2, Solyc01g057850.2, Solyc01g057880.1, Solyc01g057910.2, Solyc01g057940.1, Solyc01g058000.2, Solyc01g058030.1, Solyc01g058190.2,
Solyc01g058310.1, Solyc01g058390.2, Solyc01g058400.1, Solyc01g058560.1, Solyc01g058570.1, Solyc01g058670.2, Solyc01g058680.1, Solyc01g058690.1, Solyc01g059790.1, Solyc01g059890.1, Solyc01g059910.2, Solyc01g059930.2, Solyc01g059940.2, Solyc01g059960.1, Solyc01g060080.2, Solyc01g060240.2, Solyc01g060270.1, Solyc01g060280.2, Solyc01g060380.1, Solyc01g060390.1, Solyc01g060440.1, Solyc01g060470.2, Solyc01g065510.2, Solyc01g065560.2, Solyc01g065620.1,
Solyc01g065710.2, Solyc01g065740.2, Solyc01g065830.1, Solyc01g065840.2, Solyc01g065850.1, Solyc01g065890.1, Solyc01g065940.1, Solyc01g066030.1, Solyc01g066120.1, Solyc01g066180.1, Solyc01g066390.2, Solyc01g066630.1, Solyc01g066640.2, Solyc01g066660.1, Solyc01g066670.1, Solyc01g066730.2, Solyc01g066760.2, Solyc01g066790.1, Solyc01g066840.2, Solyc01g066880.2, Solyc01g066930.1, Solyc01g066950.1, Solyc01g067050.1, Solyc01g067080.2, Solyc01g067100.2,
Solyc01g067150.1, Solyc01g067180.2, Solyc01g067190.1, Solyc01g067350.2, Solyc01g067360.2, Solyc01g067370.2, Solyc01g067410.1, Solyc01g067450.1, Solyc01g067490.2, Solyc01g067570.2, Solyc01g067580.2, Solyc01g067590.2, Solyc01g067620.2, Solyc01g067700.2, Solyc01g067750.2, Solyc01g067810.1, Solyc01g067820.2, Solyc01g067840.2, Solyc01g067900.2, Solyc01g068040.1, Solyc01g068100.2, Solyc01g068120.2, Solyc01g068130.2, Solyc01g068160.2, Solyc01g068180.2,
Solyc01g068300.1, Solyc01g068430.1, Solyc01g068450.2, Solyc01g068470.2, Solyc01g068490.2, Solyc01g068550.2, Solyc01g068560.2, Solyc01g068610.2, Solyc01g068620.2, Solyc01g073650.2, Solyc01g073700.2, Solyc01g073750.2, Solyc01g073800.2, Solyc01g073840.1, Solyc01g073850.1, Solyc01g073870.2, Solyc01g073900.2, Solyc01g073910.2, Solyc01g073950.2, Solyc01g079120.2, Solyc01g079170.2, Solyc01g079320.2, Solyc01g079400.2, Solyc01g079450.2, Solyc01g079490.2,
Solyc01g079530.2, Solyc01g079580.2, Solyc01g079650.2, Solyc01g079660.2, Solyc01g079700.2, Solyc01g079760.2, Solyc01g079770.2, Solyc01g079810.2, Solyc01g079830.2, Solyc01g079850.2, Solyc01g079910.1, Solyc01g079920.2, Solyc01g079940.2, Solyc01g079980.2, Solyc01g080000.1, Solyc01g080190.2, Solyc01g080200.2, Solyc01g080220.2, Solyc01g080270.2, Solyc01g080350.2, Solyc01g080360.2, Solyc01g080380.2, Solyc01g080390.1, Solyc01g080500.2, Solyc01g080510.2,
Solyc01g080530.2, Solyc01g080600.2, Solyc01g080610.2, Solyc01g080700.2, Solyc01g080720.2, Solyc01g080830.2, Solyc01g080840.2, Solyc01g080880.2, Solyc01g080900.2, Solyc01g081020.1, Solyc01g081030.2, Solyc01g081080.1, Solyc01g081090.1, Solyc01g081100.1, Solyc01g081130.2, Solyc01g081150.2, Solyc01g081240.2, Solyc01g081290.2, Solyc01g081300.2, Solyc01g081340.2, Solyc01g081470.2, Solyc01g081480.2, Solyc01g081510.2, Solyc01g081550.1, Solyc01g081640.2,
Solyc01g086750.2, Solyc01g086820.2, Solyc01g086880.1, Solyc01g086900.2, Solyc01g086980.2, Solyc01g087090.2, Solyc01g087140.2, Solyc01g087150.2, Solyc01g087180.2, Solyc01g087190.2, Solyc01g087270.2, Solyc01g087280.1, Solyc01g087300.2, Solyc01g087340.2, Solyc01g087350.2, Solyc01g087360.1, Solyc01g087420.2, Solyc01g087440.2, Solyc01g087460.1, Solyc01g087500.2, Solyc01g087540.2, Solyc01g087590.2, Solyc01g087690.1, Solyc01g087930.1, Solyc01g087940.1,
Solyc01g087980.2, Solyc01g088030.2, Solyc01g088070.2, Solyc01g088160.2, Solyc01g088180.1, Solyc01g088240.2, Solyc01g088360.2, Solyc01g088430.2, Solyc01g088460.2, Solyc01g088520.2, Solyc01g088540.1, Solyc01g088560.2, Solyc01g088610.2, Solyc01g088620.2, Solyc01g088630.1, Solyc01g088660.2, Solyc01g088690.2, Solyc01g088740.2, Solyc01g088750.2, Solyc01g088780.2, Solyc01g088840.1, Solyc01g089900.2, Solyc01g089930.1, Solyc01g089980.2, Solyc01g090020.1,
Solyc01g090040.2, Solyc01g090070.1, Solyc01g090100.1, Solyc01g090110.1, Solyc01g090160.2, Solyc01g090170.2, Solyc01g090200.2, Solyc01g090340.2, Solyc01g090350.2, Solyc01g090360.2, Solyc01g090420.2, Solyc01g090430.2, Solyc01g090480.2, Solyc01g090590.2, Solyc01g090730.2, Solyc01g090740.2, Solyc01g090840.2, Solyc01g090940.2, Solyc01g090960.1, Solyc01g091000.2, Solyc01g091040.2, Solyc01g091050.2, Solyc01g091090.2, Solyc01g091100.2, Solyc01g091120.2,
Solyc01g091140.2, Solyc01g091190.2, Solyc01g091200.2, Solyc01g091290.2, Solyc01g091300.2, Solyc01g091320.2, Solyc01g091360.2, Solyc01g091390.2, Solyc01g091400.2, Solyc01g091410.2, Solyc01g091420.1, Solyc01g091460.2, Solyc01g091490.2, Solyc01g091520.2, Solyc01g091540.1, Solyc01g091600.2, Solyc01g091640.2, Solyc01g091650.2, Solyc01g091840.2, Solyc01g091950.2, Solyc01g094040.2, Solyc01g094050.1, Solyc01g094090.2, Solyc01g094130.2, Solyc01g094200.2,
Solyc01g094210.2, Solyc01g094290.2, Solyc01g094310.1, Solyc01g094380.2, Solyc01g094400.2, Solyc01g094460.2, Solyc01g094570.2, Solyc01g094600.2, Solyc01g094670.2, Solyc01g094750.2, Solyc01g094800.2, Solyc01g094820.2, Solyc01g094860.2, Solyc01g094880.2, Solyc01g094950.2, Solyc01g095060.2, Solyc01g095090.2, Solyc01g095230.2, Solyc01g095260.1, Solyc01g095360.2, Solyc01g095440.2, Solyc01g095470.2, Solyc01g095480.2, Solyc01g095590.2, Solyc01g095620.2,
Solyc01g095650.2, Solyc01g095690.2, Solyc01g095750.2, Solyc01g095810.2, Solyc01g095840.1, Solyc01g095860.2, Solyc01g095910.1, Solyc01g096000.2, Solyc01g096010.2, Solyc01g096050.2, Solyc01g096060.2, Solyc01g096100.2, Solyc01g096110.2, Solyc01g096120.2, Solyc01g096170.2, Solyc01g096180.2, Solyc01g096240.2, Solyc01g096380.1, Solyc01g096490.2, Solyc01g096510.2, Solyc01g096520.2, Solyc01g096680.2, Solyc01g096740.2, Solyc01g096790.2, Solyc01g096840.2,
Solyc01g096950.2, Solyc01g096970.2, Solyc01g096990.2, Solyc01g097100.1, Solyc01g097120.2, Solyc01g097170.2, Solyc01g097180.2, Solyc01g097280.2, Solyc01g097330.2, Solyc01g097380.1, Solyc01g097430.2, Solyc01g097500.2, Solyc01g097510.2, Solyc01g097580.1, Solyc01g097670.2, Solyc01g097780.1, Solyc01g097870.2, Solyc01g097880.2, Solyc01g097890.2, Solyc01g097900.1, Solyc01g097920.2, Solyc01g097930.2, Solyc01g098040.2, Solyc01g098080.2, Solyc01g098110.2,
Solyc01g098130.2, Solyc01g098160.2, Solyc01g098240.1, Solyc01g098330.1, Solyc01g098340.2, Solyc01g098350.2, Solyc01g098380.2, Solyc01g098450.2, Solyc01g098540.2, Solyc01g098600.2, Solyc01g098630.2, Solyc01g098710.2, Solyc01g098730.2, Solyc01g098780.2, Solyc01g098790.1, Solyc01g098940.2, Solyc01g098980.2, Solyc01g098990.2, Solyc01g099060.1, Solyc01g099090.2, Solyc01g099140.2, Solyc01g099180.2, Solyc01g099260.2, Solyc01g099360.2, Solyc01g099370.2,
Solyc01g099390.2, Solyc01g099480.2, Solyc01g099510.2, Solyc01g099530.2, Solyc01g099540.2, Solyc01g099560.2, Solyc01g099600.2, Solyc01g099640.2, Solyc01g099650.2, Solyc01g099730.2, Solyc01g099760.2, Solyc01g099780.2, Solyc01g099810.2, Solyc01g099840.2, Solyc01g099850.2, Solyc01g099880.2, Solyc01g099920.2, Solyc01g099950.1, Solyc01g099970.2, Solyc01g100040.2, Solyc01g100050.2, Solyc01g100060.2, Solyc01g100070.2, Solyc01g100100.2, Solyc01g100110.2,
Solyc01g100120.2, Solyc01g100170.2, Solyc01g100180.2, Solyc01g100210.2, Solyc01g100220.2, Solyc01g100280.2, Solyc01g100320.2, Solyc01g100400.2, Solyc01g100410.2, Solyc01g100440.1, Solyc01g100530.2, Solyc01g100540.2, Solyc01g100570.2, Solyc01g100680.1, Solyc01g100720.2, Solyc01g100740.2, Solyc01g100760.2, Solyc01g100780.2, Solyc01g100810.2, Solyc01g100820.2, Solyc01g100840.2, Solyc01g100940.2, Solyc01g101090.2, Solyc01g101100.2, Solyc01g101120.2,
Solyc01g101130.2, Solyc01g101250.2, Solyc01g102330.2, Solyc01g102340.2, Solyc01g102410.2, Solyc01g102460.2, Solyc01g102470.2, Solyc01g102490.2, Solyc01g102500.2, Solyc01g102550.2, Solyc01g102570.2, Solyc01g102600.2, Solyc01g102630.2, Solyc01g102660.2, Solyc01g102710.2, Solyc01g102720.2, Solyc01g102740.2, Solyc01g102790.2, Solyc01g102800.2, Solyc01g102810.2, Solyc01g102940.2, Solyc01g103000.1, Solyc01g103060.2, Solyc01g103220.2, Solyc01g103230.2,
Solyc01g103240.2, Solyc01g103260.2, Solyc01g103340.2, Solyc01g103350.2, Solyc01g103400.2, Solyc01g103420.2, Solyc01g103430.2, Solyc01g103660.2, Solyc01g103670.2, Solyc01g103700.2, Solyc01g103710.2, Solyc01g103750.2, Solyc01g103800.2, Solyc01g103830.1, Solyc01g103890.2, Solyc01g103940.2, Solyc01g103950.2, Solyc01g103970.2, Solyc01g103980.2, Solyc01g104000.2, Solyc01g104060.2, Solyc01g104150.2, Solyc01g104170.2, Solyc01g104320.2, Solyc01g104390.1,
Solyc01g104400.2, Solyc01g104420.1, Solyc01g104430.1, Solyc01g104440.1, Solyc01g104450.2, Solyc01g104560.2, Solyc01g104580.2, Solyc01g104650.2, Solyc01g104660.2, Solyc01g104670.2, Solyc01g104710.2, Solyc01g104730.2, Solyc01g104750.2, Solyc01g104770.2, Solyc01g104780.2, Solyc01g104810.2, Solyc01g104850.2, Solyc01g104960.1, Solyc01g105230.2, Solyc01g105260.1, Solyc01g105280.2, Solyc01g105370.2, Solyc01g105460.2, Solyc01g105570.2, Solyc01g105610.1,
Solyc01g105670.2, Solyc01g105780.2, Solyc01g105940.2, Solyc01g105950.2, Solyc01g105990.2, Solyc01g106010.2, Solyc01g106040.2, Solyc01g106210.2, Solyc01g106280.2, Solyc01g106380.2, Solyc01g106470.2, Solyc01g106540.2, Solyc01g106550.1, Solyc01g106560.2, Solyc01g106580.2, Solyc01g106590.2, Solyc01g106630.2, Solyc01g106660.1, Solyc01g106750.1, Solyc01g106760.2, Solyc01g106840.1, Solyc01g106870.2, Solyc01g106880.2, Solyc01g106890.2, Solyc01g106940.2,
Solyc01g106950.2, Solyc01g106990.1, Solyc01g107070.2, Solyc01g107110.2, Solyc01g107160.2, Solyc01g107200.2, Solyc01g107260.2, Solyc01g107340.2, Solyc01g107360.2, Solyc01g107400.2, Solyc01g107420.2, Solyc01g107520.2, Solyc01g107530.1, Solyc01g107570.1, Solyc01g107600.2, Solyc01g107620.2, Solyc01g107630.2, Solyc01g107690.2, Solyc01g107700.2, Solyc01g107750.2, Solyc01g107770.1, Solyc01g107780.2, Solyc01g107910.2, Solyc01g107950.1, Solyc01g107970.1,
Solyc01g107990.2, Solyc01g108030.2, Solyc01g108060.1, Solyc01g108070.2, Solyc01g108130.2, Solyc01g108140.2, Solyc01g108190.2, Solyc01g108200.2, Solyc01g108230.2, Solyc01g108300.2, Solyc01g108310.2, Solyc01g108360.2, Solyc01g108440.2, Solyc01g108470.1, Solyc01g108520.1, Solyc01g108570.2, Solyc01g108640.1, Solyc01g108690.1, Solyc01g108710.2, Solyc01g108880.2, Solyc01g108940.1, Solyc01g109040.2, Solyc01g109060.2, Solyc01g109090.2, Solyc01g109120.2,
Solyc01g109130.2, Solyc01g109200.2, Solyc01g109350.2, Solyc01g109360.2, Solyc01g109390.2, Solyc01g109440.2, Solyc01g109490.2, Solyc01g109540.2, Solyc01g109560.2, Solyc01g109610.2, Solyc01g109700.2, Solyc01g109810.2, Solyc01g109840.2, Solyc01g109850.2, Solyc01g109870.2, Solyc01g109950.2, Solyc01g109970.2, Solyc01g110070.1, Solyc01g110140.2, Solyc01g110200.1, Solyc01g110210.1, Solyc01g110230.1, Solyc01g110270.2, Solyc01g110300.2, Solyc01g110330.1,
Solyc01g110370.2, Solyc01g110400.2, Solyc01g110480.2, Solyc01g110760.1, Solyc01g110840.2, Solyc01g110880.1, Solyc01g110890.1, Solyc01g110970.2, Solyc01g111020.2, Solyc01g111150.2, Solyc01g111190.2, Solyc01g111220.2, Solyc01g111280.2, Solyc01g111320.2, Solyc01g111330.2, Solyc01g111370.2, Solyc01g111390.1, Solyc01g111400.2, Solyc01g111410.2, Solyc01g111420.2, Solyc01g111490.1, Solyc01g111500.2, Solyc01g111560.2, Solyc01g111570.2, Solyc01g111580.2,
Solyc01g111610.2, Solyc01g111710.2, Solyc01g111730.2, Solyc01g112060.2, Solyc01g112090.2, Solyc01g112230.2, Solyc02g005000.1, Solyc02g005190.1, Solyc02g005250.1, Solyc02g005270.1, Solyc02g005340.2, Solyc02g010630.1, Solyc02g010680.1, Solyc02g014030.1, Solyc02g014110.1, Solyc02g014160.1, Solyc02g014200.1, Solyc02g014260.1, Solyc02g014310.2, Solyc02g014360.2, Solyc02g014490.2, Solyc02g014500.1, Solyc02g014530.2, Solyc02g014680.1, Solyc02g014690.1,
Solyc02g014720.2, Solyc02g014850.1, Solyc02g020890.2, Solyc02g021000.2, Solyc02g021020.2, Solyc02g021030.1, Solyc02g021090.2, Solyc02g021100.2, Solyc02g021110.1, Solyc02g021170.1, Solyc02g021180.1, Solyc02g021220.1, Solyc02g021260.1, Solyc02g021340.2, Solyc02g021490.1, Solyc02g021620.2, Solyc02g021660.1, Solyc02g021690.2, Solyc02g021710.1, Solyc02g021730.1, Solyc02g021750.1, Solyc02g021760.2, Solyc02g022810.1, Solyc02g024020.2, Solyc02g024050.2,
Solyc02g024070.2, Solyc02g030170.2, Solyc02g030190.1, Solyc02g030450.2, Solyc02g030460.2, Solyc02g031690.1, Solyc02g031820.1, Solyc02g031830.1, Solyc02g031840.2, Solyc02g031930.2, Solyc02g031960.2, Solyc02g032010.1, Solyc02g032020.1, Solyc02g032100.2, Solyc02g032170.2, Solyc02g032290.1, Solyc02g032350.1, Solyc02g032510.2, Solyc02g032570.1, Solyc02g032580.1, Solyc02g032810.1, Solyc02g032820.2, Solyc02g032830.1, Solyc02g032860.2, Solyc02g032880.1,
Solyc02g032920.2, Solyc02g032960.2, Solyc02g033010.1, Solyc02g033110.1, Solyc02g036170.1, Solyc02g036230.1, Solyc02g036310.2, Solyc02g036330.2, Solyc02g036370.2, Solyc02g036400.1, Solyc02g037520.1, Solyc02g037570.1, Solyc02g038740.2, Solyc02g050140.2, Solyc02g055360.1, Solyc02g055380.1, Solyc02g055430.1, Solyc02g055450.1, Solyc02g055470.2, Solyc02g055560.1, Solyc02g060560.1, Solyc02g061650.1, Solyc02g061660.1, Solyc02g061690.1, Solyc02g061730.1,
Solyc02g061800.2, Solyc02g061810.2, Solyc02g061890.1, Solyc02g061900.1, Solyc02g061980.2, Solyc02g061990.2, Solyc02g062000.2, Solyc02g062050.1, Solyc02g062060.1, Solyc02g062070.1, Solyc02g062090.1, Solyc02g062120.2, Solyc02g062220.1, Solyc02g062250.2, Solyc02g062330.1, Solyc02g062360.2, Solyc02g062380.1, Solyc02g062390.2, Solyc02g062410.1, Solyc02g062450.1, Solyc02g062470.1, Solyc02g062480.1, Solyc02g062550.2, Solyc02g062570.2, Solyc02g062610.2,
Solyc02g062620.2, Solyc02g062730.2, Solyc02g062750.2, Solyc02g062770.1, Solyc02g062800.2, Solyc02g062820.1, Solyc02g062940.2, Solyc02g063000.2, Solyc02g063120.1, Solyc02g063140.2, Solyc02g063160.2, Solyc02g063170.2, Solyc02g063260.2, Solyc02g063290.2, Solyc02g063320.2, Solyc02g063330.2, Solyc02g063370.2, Solyc02g063390.2, Solyc02g063400.1, Solyc02g063430.2, Solyc02g063460.1, Solyc02g063470.1, Solyc02g063490.2, Solyc02g064540.1, Solyc02g064590.1,
Solyc02g064640.2, Solyc02g064690.2, Solyc02g064750.2, Solyc02g064780.1, Solyc02g064850.1, Solyc02g064880.1, Solyc02g064980.1, Solyc02g065070.2, Solyc02g065100.1, Solyc02g065110.2, Solyc02g065160.1, Solyc02g065180.2, Solyc02g065220.2, Solyc02g065250.1, Solyc02g065310.1, Solyc02g065320.1, Solyc02g065340.1, Solyc02g065410.1, Solyc02g065420.2, Solyc02g065460.1, Solyc02g065470.1, Solyc02g065490.2, Solyc02g065580.2, Solyc02g065590.2, Solyc02g065610.2,
Solyc02g065620.2, Solyc02g065700.2, Solyc02g065760.1, Solyc02g066800.1, Solyc02g067050.2, Solyc02g067070.2, Solyc02g067170.1, Solyc02g067190.2, Solyc02g067200.2, Solyc02g067210.2, Solyc02g067230.2, Solyc02g067250.1, Solyc02g067260.1, Solyc02g067280.1, Solyc02g067290.2, Solyc02g067300.2, Solyc02g067310.2, Solyc02g067320.1, Solyc02g067350.2, Solyc02g067370.2, Solyc02g067460.2, Solyc02g067490.2, Solyc02g067500.2, Solyc02g067520.2, Solyc02g067530.2,
Solyc02g067540.2, Solyc02g067570.2, Solyc02g067660.2, Solyc02g067710.1, Solyc02g067770.2, Solyc02g067800.2, Solyc02g067810.1, Solyc02g067820.2, Solyc02g067840.2, Solyc02g067980.2, Solyc02g068040.2, Solyc02g068130.2, Solyc02g068140.2, Solyc02g068170.1, Solyc02g068200.1, Solyc02g068230.2, Solyc02g068250.2, Solyc02g068270.2, Solyc02g068370.2, Solyc02g068380.2, Solyc02g068400.2, Solyc02g068420.2, Solyc02g068450.2, Solyc02g068530.2, Solyc02g068570.1,
Solyc02g068580.1, Solyc02g068640.2, Solyc02g068700.2, Solyc02g068710.2, Solyc02g068740.2, Solyc02g068760.2, Solyc02g068900.2, Solyc02g068930.2, Solyc02g068940.1, Solyc02g068960.1, Solyc02g068970.1, Solyc02g068980.1, Solyc02g069000.1, Solyc02g069030.2, Solyc02g069240.1, Solyc02g069250.2, Solyc02g069290.2, Solyc02g069330.1, Solyc02g069400.2, Solyc02g069410.2, Solyc02g069440.2, Solyc02g069450.2, Solyc02g069470.2, Solyc02g069480.1, Solyc02g069500.1,
Solyc02g069530.1, Solyc02g069570.2, Solyc02g069580.2, Solyc02g069640.2, Solyc02g069670.2, Solyc02g069680.2, Solyc02g069880.2, Solyc02g070050.2, Solyc02g070230.1, Solyc02g070290.2, Solyc02g070320.2, Solyc02g070420.2, Solyc02g070440.2, Solyc02g070460.2, Solyc02g070470.1, Solyc02g070510.2, Solyc02g070530.2, Solyc02g070540.2, Solyc02g070560.2, Solyc02g070600.1, Solyc02g070640.2, Solyc02g070730.1, Solyc02g070740.1, Solyc02g070750.1, Solyc02g070760.2,
Solyc02g070770.2, Solyc02g070780.2, Solyc02g070830.1, Solyc02g071050.2, Solyc02g071060.2, Solyc02g071070.2, Solyc02g071120.2, Solyc02g071130.2, Solyc02g071180.2, Solyc02g071270.1, Solyc02g071280.2, Solyc02g071300.1, Solyc02g071330.2, Solyc02g071410.2, Solyc02g071530.1, Solyc02g071650.1, Solyc02g071690.1, Solyc02g071790.1, Solyc02g071800.2, Solyc02g071810.2, Solyc02g071920.2, Solyc02g071970.1, Solyc02g071980.2, Solyc02g072070.2, Solyc02g072080.1,
Solyc02g072140.1, Solyc02g072180.2, Solyc02g072190.2, Solyc02g072240.2, Solyc02g072250.1, Solyc02g072280.1, Solyc02g072310.2, Solyc02g072500.2, Solyc02g072570.1, Solyc02g073570.1, Solyc02g076660.2, Solyc02g076720.2, Solyc02g076760.2, Solyc02g076800.1, Solyc02g076900.2, Solyc02g076950.2, Solyc02g076970.1, Solyc02g076990.2, Solyc02g077000.2, Solyc02g077020.2, Solyc02g077090.2, Solyc02g077110.2, Solyc02g077140.2, Solyc02g077170.1, Solyc02g077180.1,
Solyc02g077230.2, Solyc02g077240.2, Solyc02g077260.2, Solyc02g077270.2, Solyc02g077310.2, Solyc02g077320.2, Solyc02g077380.1, Solyc02g077430.2, Solyc02g077540.2, Solyc02g077600.2, Solyc02g077610.2, Solyc02g077620.1, Solyc02g077750.2, Solyc02g077790.1, Solyc02g077800.1, Solyc02g077810.1, Solyc02g077820.1, Solyc02g077890.2, Solyc02g077930.1, Solyc02g077940.1, Solyc02g077960.1, Solyc02g077970.2, Solyc02g078030.1, Solyc02g078240.2, Solyc02g078310.1,
Solyc02g078360.2, Solyc02g078410.1, Solyc02g078420.1, Solyc02g078430.2, Solyc02g078540.2, Solyc02g078560.2, Solyc02g078590.1, Solyc02g078640.2, Solyc02g078650.2, Solyc02g078660.2, Solyc02g078680.1, Solyc02g078690.1, Solyc02g078720.2, Solyc02g078730.2, Solyc02g078790.2, Solyc02g078800.2, Solyc02g078830.2, Solyc02g078840.2, Solyc02g078860.2, Solyc02g078970.2, Solyc02g079040.2, Solyc02g079050.2, Solyc02g079060.2, Solyc02g079130.2, Solyc02g079140.1,
Solyc02g079210.2, Solyc02g079260.1, Solyc02g079330.2, Solyc02g079370.2, Solyc02g079400.2, Solyc02g079440.1, Solyc02g079460.1, Solyc02g079480.1, Solyc02g079490.2, Solyc02g079520.1, Solyc02g079570.2, Solyc02g079590.2, Solyc02g079600.2, Solyc02g079710.2, Solyc02g079750.2, Solyc02g079770.2, Solyc02g079880.2, Solyc02g079920.2, Solyc02g080190.2, Solyc02g080230.2, Solyc02g080250.1, Solyc02g080260.2, Solyc02g080490.2, Solyc02g080550.1, Solyc02g080560.1,
Solyc02g080570.2, Solyc02g080620.2, Solyc02g080670.2, Solyc02g080680.1, Solyc02g080690.1, Solyc02g080750.1, Solyc02g080760.1, Solyc02g080770.2, Solyc02g080810.2, Solyc02g080870.1, Solyc02g081030.2, Solyc02g081050.2, Solyc02g081150.1, Solyc02g081160.2, Solyc02g081210.2, Solyc02g081250.1, Solyc02g081320.2, Solyc02g081340.2, Solyc02g081360.2, Solyc02g081380.2, Solyc02g081390.2, Solyc02g081640.2, Solyc02g081650.2, Solyc02g081680.2, Solyc02g081740.1,
Solyc02g081750.1, Solyc02g081840.2, Solyc02g081850.2, Solyc02g081940.2, Solyc02g081950.2, Solyc02g081970.2, Solyc02g081990.2, Solyc02g082020.2, Solyc02g082030.2, Solyc02g082100.2, Solyc02g082180.2, Solyc02g082220.2, Solyc02g082230.2, Solyc02g082270.2, Solyc02g082290.2, Solyc02g082320.1, Solyc02g082350.2, Solyc02g082390.1, Solyc02g082430.2, Solyc02g082450.2, Solyc02g082590.2, Solyc02g082630.2, Solyc02g082740.1, Solyc02g082750.2, Solyc02g082940.2,
Solyc02g083000.1, Solyc02g083050.1, Solyc02g083110.1, Solyc02g083130.2, Solyc02g083180.2, Solyc02g083250.2, Solyc02g083340.2, Solyc02g083460.2, Solyc02g083530.1, Solyc02g083540.2, Solyc02g083570.2, Solyc02g083610.2, Solyc02g083640.2, Solyc02g083700.2, Solyc02g083720.2, Solyc02g083760.2, Solyc02g084000.2, Solyc02g084060.1, Solyc02g084070.1, Solyc02g084140.1, Solyc02g084160.1, Solyc02g084220.2, Solyc02g084320.1, Solyc02g084360.2, Solyc02g084560.2,
Solyc02g084590.2, Solyc02g084620.2, Solyc02g084740.2, Solyc02g084760.2, Solyc02g084880.2, Solyc02g084910.2, Solyc02g084950.2, Solyc02g084960.1, Solyc02g084970.2, Solyc02g084990.2, Solyc02g085030.2, Solyc02g085090.1, Solyc02g085100.2, Solyc02g085110.2, Solyc02g085150.2, Solyc02g085170.2, Solyc02g085180.2, Solyc02g085230.2, Solyc02g085280.1, Solyc02g085290.2, Solyc02g085300.2, Solyc02g085430.2, Solyc02g085480.2, Solyc02g085600.1, Solyc02g085620.2,
Solyc02g085910.2, Solyc02g085960.1, Solyc02g085980.1, Solyc02g085990.1, Solyc02g086020.1, Solyc02g086040.1, Solyc02g086050.2, Solyc02g086080.2, Solyc02g086100.2, Solyc02g086110.2, Solyc02g086220.2, Solyc02g086240.2, Solyc02g086260.1, Solyc02g086340.2, Solyc02g086350.2, Solyc02g086360.2, Solyc02g086380.1, Solyc02g086390.1, Solyc02g086440.2, Solyc02g086480.1, Solyc02g086490.2, Solyc02g086550.2, Solyc02g086650.2, Solyc02g086670.2, Solyc02g086690.2,
Solyc02g086700.2, Solyc02g086740.1, Solyc02g086750.1, Solyc02g086780.2, Solyc02g086790.2, Solyc02g086800.2, Solyc02g086840.2, Solyc02g086900.2, Solyc02g086980.2, Solyc02g087060.2, Solyc02g087130.2, Solyc02g087140.2, Solyc02g087200.1, Solyc02g087260.1, Solyc02g087280.2, Solyc02g087340.2, Solyc02g087370.1, Solyc02g087380.1, Solyc02g087390.1, Solyc02g087450.2, Solyc02g087540.1, Solyc02g087560.1, Solyc02g087570.1, Solyc02g087580.2, Solyc02g087930.2,
Solyc02g087940.2, Solyc02g087960.2, Solyc02g088020.1, Solyc02g088060.1, Solyc02g088070.2, Solyc02g088110.2, Solyc02g088200.2, Solyc02g088260.2, Solyc02g088320.2, Solyc02g088350.2, Solyc02g088390.2, Solyc02g088480.2, Solyc02g088520.2, Solyc02g088540.2, Solyc02g088630.2, Solyc02g088700.2, Solyc02g088780.2, Solyc02g088830.2, Solyc02g088840.2, Solyc02g088850.2, Solyc02g088860.1, Solyc02g088870.1, Solyc02g088890.1, Solyc02g088930.2, Solyc02g089000.2,
Solyc02g089070.2, Solyc02g089110.2, Solyc02g089240.2, Solyc02g089260.2, Solyc02g089270.1, Solyc02g089320.2, Solyc02g089360.2, Solyc02g089410.2, Solyc02g089470.1, Solyc02g089480.1, Solyc02g089500.2, Solyc02g089560.2, Solyc02g089670.2, Solyc02g089690.2, Solyc02g089730.1, Solyc02g089770.2, Solyc02g089990.1, Solyc02g090000.2, Solyc02g090160.2, Solyc02g090240.2, Solyc02g090350.2, Solyc02g090390.2, Solyc02g090490.2, Solyc02g090510.2, Solyc02g090540.2,
Solyc02g090740.2, Solyc02g090830.1, Solyc02g090870.1, Solyc02g090910.2, Solyc02g090950.1, Solyc02g090970.1, Solyc02g091000.2, Solyc02g091020.1, Solyc02g091180.1, Solyc02g091190.2, Solyc02g091240.1, Solyc02g091260.1, Solyc02g091280.2, Solyc02g091320.2, Solyc02g091350.2, Solyc02g091380.1, Solyc02g091390.2, Solyc02g091410.2, Solyc02g091500.1, Solyc02g091520.2, Solyc02g091540.2, Solyc02g091550.1, Solyc02g091580.2, Solyc02g091610.1, Solyc02g091640.2
